UDP-D-xylose biosynthesis

Organism: Chondrus crispus
Source: Plant Reactome R-CCR-1119563

Inferred computationally, by protein orthology, from the curated rice pathway; names of forms and residue numbers follow that pathway's proteins.

Parent pathway: Carbohydrate metabolism

Steps in order:

Step 1: UDP-glucose 6-dehydrogenase
Equation: UDP-Glc + H2O + 2 NAD+ => UDP-GlcA + 2 NADH
Takes place in: cytosol
Catalyst: CHC_T00008869001, UDP-glucose 6-dehydrogenase activity (EC 1.1.1.22)
Where:
  UDP-Glc = UDP-alpha-D-glucose(2-)
  UDP-GlcA = UDP-alpha-D-glucuronate(3-)
Followed by: step 2

Step 2: UDP-glucuronate decarboxylase
Equation: UDP-GlcA => UDP-Xyl + CO2
Takes place in: cytosol
Catalyst: Homologues of NAD dependent epimerase/dehydratase family domain containing protein (LOC_OS03G16980.1), UDP-glucuronate decarboxylase activity (EC 4.1.1.35)
Where:
  UDP-Xyl = UDP-alpha-D-xylose(2-)
  Homologues of NAD dependent epimerase/dehydratase family domain containing protein (LOC_OS03G16980.1) = any of CHC_T00008912001, CHC_T00008950001

Genes (3): CHC_T00008869001, CHC_T00008912001, CHC_T00008950001